A KEGG organism pathway
Organism: Thiopseudomonas alkaliphila (Prokaryotes > Bacteria > other Gammaproteobacteria > Thiopseudomonas)
Derived from the reference map by orthology, which does not show that the pathway is active here.

Genes
* AKN87_07680: RNA pyrophosphohydrolase [K08311; EC 3.6.1.-]
* AKN87_11820: ribonuclease E [K08300; EC 3.1.26.12]
* AKN87_04440: ATP-dependent RNA helicase RhlB [K03732; EC 5.6.2.7]
* eno (AKN87_01320): enolase [K01689; EC 4.2.1.11]
* AKN87_11650: polynucleotide phosphorylase/polyadenylase [K00962; EC 2.7.7.8]
* AKN87_08705: DEAD/DEAH box helicase [K11927; EC 5.6.2.7]
* AKN87_00285: hypothetical protein [K11927; EC 5.6.2.7]
* AKN87_00425: exoribonuclease R [K12573; EC 3.1.13.1]
* AKN87_00865: RNA helicase [K05592; EC 5.6.2.7]
* AKN87_01105: ATP-dependent DNA helicase RecQ [K03654; EC 5.6.2.4]
* rho (AKN87_09020): transcription termination factor Rho [K03628]
* dnaK (AKN87_11540): molecular chaperone DnaK [K04043]
* groEL (AKN87_05570): molecular chaperone GroEL [K04077; EC 5.6.1.7]
* AKN87_06235: RNA-binding protein [K03666]
* AKN87_06985: polyphosphate kinase [K00937; EC 2.7.4.1]
* AKN87_05840: poly(A) polymerase [K00970; EC 2.7.7.19]

Name of this pathway: RNA degradation - Thiopseudomonas alkaliphila
KEGG pathway pbb03018
Class: Genetic Information Processing > Folding, sorting and degradation

The correct processing, quality control and turnover of cellular RNA molecules are critical to many aspects in the expression of genetic information. In eukaryotes, two major pathways of mRNA decay exist and both pathways are initiated by poly(A) shortening of the mRNA. In the 5' to 3' pathway, this is followed by decapping which then permits the 5' to 3' exonucleolytic degradation of transcripts. In the 3' to 5' pathway, the exosome, a large multisubunit complex, plays a key role. The exosome exists in archaeal cells, too. In bacteria, endoribonuclease E, a key enzyme involved in RNA decay and processing, organizes a protein complex called degradosome. RNase E or R interacts with the phosphate-dependent exoribonuclease polynucleotide phosphorylase, DEAD-box helicases, and additional factors in the RNA-degrading complex.
